Organism: Streptomyces formicae. Proteins placed by automatic annotation (unreviewed entries).

Other members. Genes: efp (KY5_1274c, A0A291Q3W2)

Pathway: polypeptide chain elongation (protein biosynthesis) in Streptomyces formicae.
